Steroid biosynthesis in Eudyptes filholi

Class: Lipid metabolism. Proteins placed by automatic annotation (unreviewed entries).

Other members. Genes: CYP17A1 (FQV13_0000802, A0A8K0FQG5)
